Organism: Triticum turgidum
Source: MapMan bin assignment (PLAZA 5.0)

Genes assigned to this bin (5):
TRITD3Av1G124150, TRITD6Av1G191020, TRITD6Bv1G181850, TRITD7Av1G065260, TRITD7Bv1G041670

MapMan bin: External stimuli response > gravity > sensing and signalling > signalling protein factor (ARG1)
Identifier: 26.3.1.7
Parent bin: External stimuli response > gravity > sensing and signalling
